Organism: Lactobacillus rodentium. Proteins placed by automatic annotation (unreviewed entries).

Sub-pathway: D-ribose 5-phosphate from beta-D-ribopyranose
Step 2 of 2: ribokinase (EC 2.7.1.15). Genes: rbsK (LrDSM24759_06790, A0A2Z6TD20)
  D-ribose + ATP = D-ribose 5-phosphate + ADP + H(+) [RHEA:13697]

Pathway: D-ribose degradation (carbohydrate metabolism) in Lactobacillus rodentium.
